Pathway: O-Antigen nucleotide sugar biosynthesis - Hydrocarboniclastica marina
KEGG pathway hmi00541
Organism: Hydrocarboniclastica marina (Prokaryotes > Bacteria > other Gammaproteobacteria > Hydrocarboniclastica)
Derived from the reference map by orthology, which does not show that the pathway is active here.
Class: Metabolism > Glycan biosynthesis and metabolism

CMP-KDO biosynthesis, ribulose-5P => CMP-KDO (module M00063, complete in this genome):
1) D-Ribulose 5-phosphate <=> D-Arabinose 5-phosphate. D-Arabinose 5-phosphate <=> D-Ribulose 5-phosphate (R01530, EC 5.3.1.13). Catalysed by arabinose-5-phosphate isomerase: soil367_11840.
2) D-Arabinose 5-phosphate => 3-Deoxy-D-manno-octulosonate 8-phosphate. 3-Deoxy-D-manno-octulosonate 8-phosphate + Orthophosphate <=> Phosphoenolpyruvate + D-Arabinose 5-phosphate + H2O (R03254, EC 2.5.1.55). Catalysed by 2-dehydro-3-deoxyphosphooctonate aldolase (KDO 8-P synthase): soil367_10770.
3) 3-Deoxy-D-manno-octulosonate 8-phosphate => 3-Deoxy-D-manno-octulosonate. 3-Deoxy-D-manno-octulosonate 8-phosphate + H2O <=> 3-Deoxy-D-manno-octulosonate + Orthophosphate (R03350, EC 3.1.3.45). Catalysed by 3-deoxy-D-manno-octulosonate 8-phosphate phosphatase (KDO 8-P phosphatase): soil367_11845.
4) 3-Deoxy-D-manno-octulosonate => CMP-3-deoxy-D-manno-octulosonate. CTP + 3-Deoxy-D-manno-octulosonate <=> Diphosphate + CMP-3-deoxy-D-manno-octulosonate (R03351, EC 2.7.7.38). Catalysed by 3-deoxy-manno-octulosonate cytidylyltransferase (CMP-KDO synthetase): soil367_03165, soil367_10395.

dTDP-L-Rha biosynthesis, Glc-1P => dTDP-L-Rha (module M00793, partly present):
1) D-Glucose 1-phosphate => dTDP-glucose. dTTP + D-Glucose 1-phosphate <=> Diphosphate + dTDP-glucose (R02328, EC 2.7.7.24). Catalysed by glucose-1-phosphate thymidylyltransferase: rfbA (soil367_11285).
2) dTDP-glucose => dTDP-4-oxo-6-deoxy-D-glucose. dTDP-glucose <=> dTDP-4-oxo-6-deoxy-D-glucose + H2O (R06513, EC 4.2.1.46). Catalysed by dTDP-glucose 4,6-dehydratase: rfbB (soil367_11290).
3) dTDP-4-oxo-6-deoxy-D-glucose => dTDP-4-dehydro-beta-L-rhamnose. Reaction R06514. No gene is listed for this step.
4) dTDP-4-dehydro-beta-L-rhamnose => dTDP-L-rhamnose. dTDP-L-rhamnose + NADP+ <=> dTDP-4-dehydro-beta-L-rhamnose + NADPH + H+ (R02777, EC 1.1.1.133). Catalysed by dTDP-4-dehydrorhamnose reductase: soil367_04215.

GDP-DDmanHep biosynthesis, sedoheptulose-7P => GDP-DDmanHep (module M01028, partly present):
1) Sedoheptulose 7-phosphate <=> D-glycero-alpha-D-manno-Heptose 7-phosphate (R09769, EC 5.3.1.28). Catalysed by D-sedoheptulose 7-phosphate isomerase: soil367_03825.
2) D-glycero-alpha-D-manno-Heptose 7-phosphate => D-glycero-alpha-D-manno-Heptose 1,7-bisphosphate. Reaction R09770. No gene is listed for this step.
3) D-glycero-alpha-D-manno-Heptose 1,7-bisphosphate => D-glycero-alpha-D-manno-Heptose 1-phosphate. D-glycero-alpha-D-manno-Heptose 1,7-bisphosphate + H2O <=> D-glycero-alpha-D-manno-Heptose 1-phosphate + Orthophosphate (R09771, EC 3.1.3.83). Catalysed by D-glycero-D-manno-heptose 1,7-bisphosphate phosphatase: soil367_00085.
4) D-glycero-alpha-D-manno-Heptose 1-phosphate => GDP-D-glycero-alpha-D-manno-heptose. Reaction R09772. No gene is listed for this step.

UDP-GalNAcA biosynthesis, UDP-GlcNAc => UDP-GalNAcA (module M01036, partly present):
1) UDP-N-acetyl-alpha-D-glucosamine => UDP-N-acetyl-2-amino-2-deoxy-D-glucuronate. UDP-N-acetyl-alpha-D-glucosamine + 2 NAD+ + H2O <=> UDP-N-acetyl-2-amino-2-deoxy-D-glucuronate + 2 NADH + 2 H+ (R00421, EC 1.1.1.136). Catalysed by UDP-N-acetyl-D-glucosamine/UDP-N-acetyl-D-galactosamine dehydrogenase: soil367_10355.
2) UDP-N-acetyl-2-amino-2-deoxy-D-glucuronate <=> UDP-N-acetyl-D-galactosaminuronic acid. Reaction R08706. No gene is listed for this step.
3) From the substrate of step 1: UDP-N-acetyl-alpha-D-glucosamine => UDP-N-acetyl-D-galactosamine. Reaction R00418. No gene is listed for this step.
4) UDP-N-acetyl-D-galactosamine => UDP-N-acetyl-D-galactosaminuronic acid. UDP-N-acetyl-D-galactosamine + 2 NAD+ + H2O <=> UDP-N-acetyl-D-galactosaminuronic acid + 2 NADH + 2 H+ (R06894, EC 1.1.1.-). Catalysed by UDP-N-acetyl-D-glucosamine/UDP-N-acetyl-D-galactosamine dehydrogenase: soil367_10355.

Further reactions:
- UDP-N-acetyl-alpha-D-glucosamine => UDP-2-acetamido-2,6-dideoxy-beta-L-arabino-hexos-4-ulose. UDP-N-acetyl-alpha-D-glucosamine <=> UDP-2-acetamido-2,6-dideoxy-beta-L-arabino-hexos-4-ulose + H2O (R09697, EC 4.2.1.115). Catalysed by UDP-N-acetylglucosamine 4,6-dehydratase: pseB (soil367_06035).
- UDP-N-acetyl-alpha-D-glucosamine => UDP-2-acetamido-4-dehydro-2,6-dideoxyglucose. UDP-N-acetyl-alpha-D-glucosamine <=> UDP-2-acetamido-4-dehydro-2,6-dideoxyglucose + H2O (R10266, EC 4.2.1.135). Catalysed by UDP-N-acetylglucosamine 4,6-dehydratase: soil367_11215.
- UDP-glucose => UDP-glucuronate. UDP-glucose + H2O + 2 NAD+ <=> UDP-glucuronate + 2 NADH + 2 H+ (R00286, EC 1.1.1.22). Catalysed by UDPglucose 6-dehydrogenase: soil367_07680.
- Sedoheptulose 7-phosphate <=> D-glycero-beta-D-manno-Heptose 7-phosphate (R05645, EC 5.3.1.28). Catalysed by D-sedoheptulose 7-phosphate isomerase: soil367_03825.
- D-glycero-beta-D-manno-Heptose 1,7-bisphosphate => D-glycero-beta-D-manno-Heptose 1-phosphate. D-glycero-beta-D-manno-Heptose 1,7-bisphosphate + H2O <=> D-glycero-beta-D-manno-Heptose 1-phosphate + Orthophosphate (R05647, EC 3.1.3.82). Catalysed by D-glycero-D-manno-heptose 1,7-bisphosphate phosphatase: soil367_00085.
- CDP-4-dehydro-6-deoxy-D-glucose => CDP-4-dehydro-3,6-dideoxy-D-glucose. CDP-4-dehydro-3,6-dideoxy-D-glucose + NAD+ + H2O <=> CDP-4-dehydro-6-deoxy-D-glucose + NADH + H+ (R03391, EC 1.17.1.1). Catalysed by CDP-4-dehydro-6-deoxyglucose reductase, E3: soil367_16335.
- CDP-4-dehydro-6-deoxy-D-glucose => CDP-4-dehydro-3,6-dideoxy-D-glucose. CDP-4-dehydro-3,6-dideoxy-D-glucose + NADP+ + H2O <=> CDP-4-dehydro-6-deoxy-D-glucose + NADPH + H+ (R03392, EC 1.17.1.1). Catalysed by CDP-4-dehydro-6-deoxyglucose reductase, E3: soil367_16335.
- D-Mannose 1-phosphate <=> GDP-mannose. GTP + D-Mannose 1-phosphate <=> Diphosphate + GDP-mannose (R00885, EC 2.7.7.13). Catalysed by mannose-1-phosphate guanylyltransferase / mannose-6-phosphate isomerase: soil367_11190.
- D-Glucose 1-phosphate <=> UDP-glucose. UTP + D-Glucose 1-phosphate <=> Diphosphate + UDP-glucose (R00289, EC 2.7.7.9). Catalysed by UTP--glucose-1-phosphate uridylyltransferase: galU (soil367_07830).
- N-Acetyl-alpha-D-glucosamine 1-phosphate => UDP-N-acetyl-alpha-D-glucosamine. UTP + N-Acetyl-alpha-D-glucosamine 1-phosphate <=> Diphosphate + UDP-N-acetyl-alpha-D-glucosamine (R00416, EC 2.7.7.23). Catalysed by bifunctional UDP-N-acetylglucosamine pyrophosphorylase / glucosamine-1-phosphate N-acetyltransferase: glmU (soil367_18165).

Modules complete in this genome:
- CMP-KDO biosynthesis, ribulose-5P => CMP-KDO (M00063)
